MapMan bin: Cell cycle organisation > mitosis and meiosis > meiotic recombination > meiotic crossover > FIGL1-FLIP meiotic crossover regulator complex > component FLIP
Species: Sorghum bicolor
Database: MapMan bin assignment (PLAZA 5.0)
Identifier: 13.3.5.5.5.2
Parent bin: Cell cycle organisation > mitosis and meiosis > meiotic recombination > meiotic crossover > FIGL1-FLIP meiotic crossover regulator complex

Genes assigned to this bin (1):
- LOC8080575 (uncharacterized LOC8080575)
